quercetin sulfate biosynthesis

Organism: Solanum lycopersicum
Source: TomatoCyc table of 20230103 (computationally predicted pathway/genome database)

Identifier: PWY-6199
Synonyms: quercetin sulphate biosynthesis
Pathway class: Flavonol Biosynthesis
Linked pathways: quercetin -> flavonol biosynthesis -> quercetin glycoside biosynthesis (Arabidopsis) -> methylquercetin biosynthesis
Evidence in the reference record: experimental
References: PMID 17095238, 1309801, 1741382, 16666908

Summary (from the reference record of this pathway):
Flavonoids are a class of plant secondary metabolites widely distributed in the plant kingdom. Over 10,000 flavonoids have been described in the literature [PMID 17587669]. They display important functions as attractants for pollinators, protective agents against UV light and various pathogens, antibiotics, and signal molecules involved in symbiosis with Rhizobia. Apart from their biological functions, they are also known for their antioxidant and anticancer and other bioactivities in humans. Flavonoids are usually found as water-soluble glycosides. However, the occurrence of methoxylated, acylated or sulfated derivatives of flavonoids have also been reported in plants. The presence of over 80 different flavonoids sulfates has been reported from various plant species. Enzymatic sulfonation of flavonoids is catalyzed by a family of sulfotransferases (STs) that transfer the sulfonate group of 3'-phosphoadenylyl-sulfate to the hydroxyl group of a flavonoid to produce a sulfate flavonoid ester.

Reaction steps:
1. quercetin + 3'-phosphoadenylyl-sulfate => H+ + adenosine 3',5'-bisphosphate + quercetin 3-sulfate (EC 2.8.2.25; FLAVONOL-3-SULFOTRANSFERASE-RXN)
   enzyme: quercetin 3-sulfotransferase, encoded by Solyc03g093620.1, Solyc04g028390.1, Solyc04g028410.1, Solyc05g011850.1, Solyc05g011900.1, Solyc05g012955.1, Solyc05g013000.3, Solyc05g013010.3, Solyc05g047485.1, Solyc05g047510.3, Solyc09g055500.1, Solyc10g019220.1, Solyc11g027800.1, Solyc11g067320.1, Solyc11g161410.1, Solyc12g021140.1
2. quercetin 3-sulfate + 3'-phosphoadenylyl-sulfate => adenosine 3',5'-bisphosphate + H+ + quercetin-3,3'-bissulfate (EC 2.8.2.26; 2.8.2.26-RXN)
   no enzyme is linked to this step in the database
3. quercetin-3,3'-bissulfate + 3'-phosphoadenylyl-sulfate => adenosine 3',5'-bisphosphate + quercetin 3,3',7-trissulfate (EC 2.8.2.28; 2.8.2.28-RXN)
   no enzyme is linked to this step in the database
4. quercetin 3,3',7-trissulfate + 3'-phosphoadenylyl-sulfate => adenosine 3',5'-bisphosphate + H+ + quercetin 3, 3', 4', 7-tetrasulfate (RXN-10132)
   no enzyme is linked to this step in the database
5. quercetin 3-sulfate + 3'-phosphoadenylyl-sulfate => adenosine 3',5'-bisphosphate + H+ + quercetin-3,4'-bissulfate (EC 2.8.2.27; 2.8.2.27-RXN)
   enzyme: quercetin 3-sulfate 4'-sulfotransferase, encoded by Solyc03g114800.1, Solyc11g040020.3
   follows step 1
6. quercetin-3,4'-bissulfate + 3'-phosphoadenylyl-sulfate => adenosine 3',5'-bisphosphate + quercetin 3, 4', 7-trisulfate (RXN-10130)
   no enzyme is linked to this step in the database
7. quercetin 3, 4', 7-trisulfate + 3'-phosphoadenylyl-sulfate => adenosine 3',5'-bisphosphate + H+ + quercetin 3, 3', 4', 7-tetrasulfate (RXN-10131)
   no enzyme is linked to this step in the database
8. S-adenosyl-L-methionine + quercetin => H+ + isorhamnetin + S-adenosyl-L-homocysteine (EC 2.1.1.42; RXN-8262)
   enzyme: quercetin 3'-O-methyltransferase, encoded by Solyc03g032220.3, Solyc04g063210.3, Solyc05g025950.1, Solyc05g025990.1, Solyc05g026000.1, Solyc05g026330.3, Solyc05g026350.2, Solyc05g041260.1, Solyc05g041270.1, Solyc05g041300.3, Solyc05g041310.1, Solyc05g041320.2, Solyc05g041610.3, Solyc05g041620.3, Solyc05g041640.3, Solyc05g041650.1, Solyc05g041660.1, Solyc05g041670.3, Solyc05g041690.3, Solyc05g041940.1, Solyc05g041950.1, Solyc05g161490.1, Solyc05g161510.1, Solyc06g007960.5, Solyc06g083450.4
9. isorhamnetin + 3'-phosphoadenylyl-sulfate => adenosine 3',5'-bisphosphate + H+ + isorhamnetin 3-sulfate (RXN-10138)
   no enzyme is linked to this step in the database
10. isorhamnetin 3-sulfate + 3'-phosphoadenylyl-sulfate => H+ + adenosine 3',5'-bisphosphate + isorhamnetin 3, 4'-bisulfate (RXN-10244)
   no enzyme is linked to this step in the database

Genes (43): Solyc03g093620, Solyc04g028390, Solyc04g028410, Solyc05g011850, Solyc05g011900, Solyc05g012955, Solyc05g013000, Solyc05g013010, Solyc05g047485, Solyc05g047510, Solyc09g055500, Solyc10g019220, Solyc11g027800, Solyc11g067320, Solyc11g161410, Solyc12g021140, Solyc03g114800, Solyc11g040020, Solyc03g032220, Solyc04g063210, Solyc05g025950, Solyc05g025990, Solyc05g026000, Solyc05g026330, Solyc05g026350, Solyc05g041260, Solyc05g041270, Solyc05g041300, Solyc05g041310, Solyc05g041320, Solyc05g041610, Solyc05g041620, Solyc05g041640, Solyc05g041650, Solyc05g041660, Solyc05g041670, Solyc05g041690, Solyc05g041940, Solyc05g041950, Solyc05g161490, Solyc05g161510, Solyc06g007960, Solyc06g083450
